FMN biosynthesis in Oncorhynchus kisutch

Class: Cofactor biosynthesis. Proteins placed by automatic annotation (unreviewed entries).

Sub-pathway: FMN from riboflavin (ATP route)
Step 1 of 1: riboflavin kinase (EC 2.7.1.26). Genes: RFK (A0A8C7EYH1)
  riboflavin + ATP = FMN + ADP + H(+) [RHEA:14357]
